Phosphatidylglycerol biosynthesis in Sedimentitalea arenosa

Class: Phospholipid metabolism. Proteins placed by automatic annotation (unreviewed entries).

Sub-pathway: phosphatidylglycerol from CDP-diacylglycerol
Step 2 of 2: phosphatidylglycerophosphatase (EC 3.1.3.27). Genes: JF290_08440 (A0A8J7J4Q5)
  a 1,2-diacyl-sn-glycero-3-phospho-(1'-sn-glycero-3'-phosphate) + H2O = a 1,2-diacyl-sn-glycero-3-phospho-(1'-sn-glycerol) + phosphate [RHEA:33751]
